Organism: Micromonas commoda
Source: MapMan bin assignment (PLAZA 5.0)

Genes assigned to this bin (1):
- MCO03G119

MapMan bin: RNA biosynthesis > transcriptional regulation > transcriptional repression > PPD-KIX repressor complex > component KIX
Identifier: 15.5.51.7.2
Parent bin: RNA biosynthesis > transcriptional regulation > transcriptional repression > PPD-KIX repressor complex
